Pathway: Cysteine and methionine metabolism - Pikeienuella piscinae
KEGG pathway hdh00270
Organism: Pikeienuella piscinae (Prokaryotes > Bacteria > Alphaproteobacteria > Pikeienuella)
Projected from a reference pathway through KEGG orthologs, so not all of it need apply to this organism.
Class: Metabolism > Amino acid metabolism

Cysteine and methionine are sulfur-containing amino acids. Cysteine is synthesized from serine through different pathways in different organism groups. In bacteria and plants, cysteine is converted from serine (via acetylserine) by transfer of hydrogen sulfide. In animals, methionine-derived homocysteine is used as sulfur source and its condensation product with serine (cystathionine) is converted to cysteine. Cysteine is metabolized to pyruvate in multiple routes. Methionine is an essential amino acid, which animals cannot synthesize. In bacteria and plants, methionine is synthesized from aspartate. S-Adenosylmethionine (SAM), synthesized from methionine and ATP, is a methyl group donor in many important transfer reactions including DNA methylation for regulation of gene expression. SAM may also be used to regenerate methionine in the methionine salvage pathway.

Methionine biosynthesis, aspartate => homoserine => methionine (module M00017, complete in this genome)
1. L-Aspartate => 4-Phospho-L-aspartate. ATP + L-Aspartate <=> ADP + 4-Phospho-L-aspartate (R00480, EC 2.7.2.4). Catalysed by aspartate kinase: G5B40_00025, G5B40_18710.
2. 4-Phospho-L-aspartate => L-Aspartate 4-semialdehyde. L-Aspartate 4-semialdehyde + Orthophosphate + NADP+ <=> 4-Phospho-L-aspartate + NADPH + H+ (R02291, EC 1.2.1.11). Catalysed by aspartate-semialdehyde dehydrogenase: G5B40_17675.
3. L-Aspartate 4-semialdehyde <=> L-Homoserine. L-Homoserine + NAD+ <=> L-Aspartate 4-semialdehyde + NADH + H+ (R01773, EC 1.1.1.3). Catalysed by homoserine dehydrogenase: G5B40_16250. Alternatively: L-Homoserine + NADP+ <=> L-Aspartate 4-semialdehyde + NADPH + H+ (R01775, EC 1.1.1.3). Catalysed by homoserine dehydrogenase: G5B40_16250.
4. L-Homoserine <=> O-Succinyl-L-homoserine. Succinyl-CoA + L-Homoserine <=> CoA + O-Succinyl-L-homoserine (R01777, EC 2.3.1.46). Catalysed by homoserine O-acetyltransferase/O-succinyltransferase: G5B40_09105; homoserine O-succinyltransferase/O-acetyltransferase: G5B40_00250.
5. O-Succinyl-L-homoserine => L-Cystathionine. O-Succinyl-L-homoserine + L-Cysteine <=> L-Cystathionine + Succinate (R03260, EC 2.5.1.48). Catalysed by cystathionine gamma-synthase: G5B40_18120.
6. From the product of step 3: L-Homoserine => O-Phospho-L-homoserine. Reaction R01771. No gene is listed for this step.
7. O-Phospho-L-homoserine => L-Cystathionine. Reaction R13363. No gene is listed for this step.
8. L-Cystathionine => L-Homocysteine. L-Cystathionine + H2O <=> L-Homocysteine + Ammonia + Pyruvate (R01286, EC 4.4.1.13). Catalysed by cysteine-S-conjugate beta-lyase: G5B40_10810.
9. L-Homocysteine => L-Methionine. 5-Methyltetrahydrofolate + L-Homocysteine <=> Tetrahydrofolate + L-Methionine (R00946, EC 2.1.1.13). Catalysed by 5-methyltetrahydrofolate--homocysteine methyltransferase: G5B40_00860, bmt (G5B40_03515). Alternatively: 5-Methyltetrahydropteroyltri-L-glutamate + L-Homocysteine <=> Tetrahydropteroyltri-L-glutamate + L-Methionine (R04405, EC 2.1.1.14). Catalysed by 5-methyltetrahydropteroyltriglutamate--homocysteine methyltransferase: G5B40_05805.

Cysteine biosynthesis, serine => cysteine (module M00021, complete in this genome)
1. L-Serine <=> O-Acetyl-L-serine. L-Serine + Acetyl-CoA <=> O-Acetyl-L-serine + CoA (R00586, EC 2.3.1.30). Catalysed by serine O-acetyltransferase: cysE (G5B40_03045).
2. O-Acetyl-L-serine + Hydrogen sulfide => L-Cysteine. O-Acetyl-L-serine + Hydrogen sulfide <=> L-Cysteine + Acetate (R00897, EC 2.5.1.47). Catalysed by cysteine synthase: G5B40_11160, cysK (G5B40_13695).

Methionine degradation (module M00035, partly present)
1. L-Methionine => S-Adenosyl-L-methionine. Orthophosphate + Diphosphate + S-Adenosyl-L-methionine <=> ATP + L-Methionine + H2O (R00177, EC 2.5.1.6). Catalysed by S-adenosylmethionine synthetase: G5B40_18415.
2. S-Adenosyl-L-methionine => S-Adenosyl-L-homocysteine. S-Adenosyl-L-methionine + DNA cytosine <=> S-Adenosyl-L-homocysteine + 5-Methylcytosine in DNA (R04858, EC 2.1.1.37). Catalysed by DNA (cytosine-5)-methyltransferase 1: G5B40_02070.
3. S-Adenosyl-L-homocysteine => L-Homocysteine. S-Adenosyl-L-homocysteine + H2O <=> Adenosine + L-Homocysteine (R00192, EC 3.13.2.1). Catalysed by adenosylhomocysteinase: G5B40_14020.
4. L-Serine + L-Homocysteine => L-Cystathionine. Reaction R01290. No gene is listed for this step.

Further reactions
- S-Adenosyl-L-methionine => S-Adenosylmethioninamine. S-Adenosyl-L-methionine + H+ <=> S-Adenosylmethioninamine + CO2 (R00178, EC 4.1.1.50). Catalysed by S-adenosylmethionine decarboxylase: speD (G5B40_02625).
- S-Adenosylmethioninamine => 5'-Methylthioadenosine. S-Adenosylmethioninamine + Putrescine <=> 5'-Methylthioadenosine + Spermidine (R01920, EC 2.5.1.16). Catalysed by spermidine synthase: speE (G5B40_02620).
- 5'-Methylthioadenosine => 5-Methylthio-D-ribose. 5'-Methylthioadenosine + H2O <=> Adenine + 5-Methylthio-D-ribose (R01401, EC 3.2.2.9). Catalysed by adenosylhomocysteine nucleosidase: G5B40_20760.
- 5'-Methylthioadenosine => S-Methyl-5-thio-D-ribose 1-phosphate. 5'-Methylthioadenosine + Orthophosphate <=> Adenine + S-Methyl-5-thio-D-ribose 1-phosphate (R01402, EC 2.4.2.28). Catalysed by purine-nucleoside/S-methyl-5'-thioadenosine phosphorylase / adenosine deaminase: pgeF (G5B40_08225).
- S-Adenosyl-L-homocysteine => S-Ribosyl-L-homocysteine. S-Adenosyl-L-homocysteine + H2O <=> S-Ribosyl-L-homocysteine + Adenine (R00194, EC 3.2.2.9). Catalysed by adenosylhomocysteine nucleosidase: G5B40_20760.
- Methanethiol => L-Methionine. O-Acetyl-L-homoserine + Methanethiol <=> L-Methionine + Acetate (R00651, EC 2.5.1.49). Catalysed by O-acetylhomoserine (thiol)-lyase: G5B40_17620.
- 5'-Methylthioadenosine => 5'-S-Methyl-5'-thioinosine. 5'-Methylthioadenosine + H2O <=> 5'-S-Methyl-5'-thioinosine + Ammonia (R09660, EC 3.5.4.31). Catalysed by 5-methylthioadenosine/S-adenosylhomocysteine deaminase: G5B40_15430, G5B40_15640, G5B40_15670.
- S-Inosyl-L-homocysteine => S-Adenosyl-L-homocysteine. S-Adenosyl-L-homocysteine + H2O <=> S-Inosyl-L-homocysteine + Ammonia (R00193, EC 3.5.4.28). Catalysed by 5-methylthioadenosine/S-adenosylhomocysteine deaminase: G5B40_15430, G5B40_15640, G5B40_15670.
- L-Homoserine => O-Acetyl-L-homoserine. Acetyl-CoA + L-Homoserine <=> CoA + O-Acetyl-L-homoserine (R01776, EC 2.3.1.31). Catalysed by homoserine O-acetyltransferase/O-succinyltransferase: G5B40_09105; homoserine O-succinyltransferase/O-acetyltransferase: G5B40_00250.
- O-Acetyl-L-homoserine => L-Homocysteine. O-Acetyl-L-homoserine + Hydrogen sulfide <=> L-Homocysteine + Acetate (R01287, EC 2.5.1.49). Catalysed by O-acetylhomoserine (thiol)-lyase: G5B40_17620.
- O-Acetyl-L-homoserine => L-Homocysteine. O-Acetyl-L-homoserine + Thiosulfate + Thioredoxin + H+ <=> L-Homocysteine + Sulfite + Thioredoxin disulfide + Acetate (R02026). Catalysed by cystathionine gamma-synthase: G5B40_18120; O-acetylhomoserine (thiol)-lyase: G5B40_17620.
- O-Acetyl-L-homoserine => L-Cystathionine. O-Acetyl-L-homoserine + L-Cysteine <=> L-Cystathionine + Acetate (R03217, EC 2.5.1.48). Catalysed by cystathionine gamma-synthase: G5B40_18120.
- O-Succinyl-L-homoserine => 2-Oxobutanoate. O-Succinyl-L-homoserine + H2O <=> 2-Oxobutanoate + Succinate + Ammonia (R00999, EC 2.5.1.48). Catalysed by cystathionine gamma-synthase: G5B40_18120.
- 2-Oxobutanoate <=> (S)-2-Aminobutanoate. (S)-2-Aminobutanoate + 2-Oxoglutarate <=> 2-Oxobutanoate + L-Glutamate (R10991, EC 2.6.1.42). Catalysed by branched-chain amino acid aminotransferase: G5B40_07565, G5B40_08625, G5B40_09335, G5B40_13305, G5B40_17700.
- (S)-2-Aminobutanoate => gamma-L-Glutamyl-L-2-aminobutyrate. ATP + L-Glutamate + (S)-2-Aminobutanoate <=> ADP + Orthophosphate + gamma-L-Glutamyl-L-2-aminobutyrate (R10993, EC 6.3.2.2). Catalysed by glutamate---cysteine ligase: G5B40_10835.
- gamma-L-Glutamyl-L-2-aminobutyrate => Ophthalmate. ATP + gamma-L-Glutamyl-L-2-aminobutyrate + Glycine <=> ADP + Orthophosphate + Ophthalmate (R10994, EC 6.3.2.3). Catalysed by glutathione synthase: gshB (G5B40_07360).
- O-Succinyl-L-homoserine => L-Homocysteine. O-Succinyl-L-homoserine + Hydrogen sulfide <=> L-Homocysteine + Succinate (R01288, EC 2.5.1.48, 2.5.1.-). Catalysed by cystathionine gamma-synthase: G5B40_18120; O-succinylhomoserine sulfhydrylase: metZ (G5B40_02250).
- L-Cysteine <=> Pyruvate. L-Cysteine + H2O <=> Hydrogen sulfide + Pyruvate + Ammonia (R00782, EC 4.4.1.13). Catalysed by cysteine-S-conjugate beta-lyase: G5B40_10810.
- 3-Sulfino-L-alanine <=> L-Alanine + Sulfur dioxide (R00863, EC 4.1.1.12). Catalysed by aspartate 4-decarboxylase: G5B40_15560.
- 3-Sulfino-L-alanine => 3-Sulfinylpyruvate. 3-Sulfino-L-alanine + 2-Oxoglutarate <=> 3-Sulfinylpyruvate + L-Glutamate (R02619, EC 2.6.1.1). Catalysed by aspartate aminotransferase: G5B40_04000, G5B40_06245, G5B40_07730, G5B40_19475; aspartate aminotransferase: G5B40_13140.
- Mercaptopyruvate => Pyruvate. Mercaptopyruvate + Thioredoxin <=> Hydrogen sulfide + Pyruvate + Thioredoxin disulfide (R03105, EC 2.8.1.2). Catalysed by thiosulfate/3-mercaptopyruvate sulfurtransferase: sseA (G5B40_12495).
- L-Cysteine <=> Mercaptopyruvate. L-Cysteine + 2-Oxoglutarate <=> Mercaptopyruvate + Glutamate (R00896, EC 2.6.1.1). Catalysed by aspartate aminotransferase: G5B40_04000, G5B40_06245, G5B40_07730, G5B40_19475; aspartate aminotransferase: G5B40_13140.
- L-Cysteate <=> 3-Sulfopyruvate. L-Cysteate + 2-Oxoglutarate <=> 3-Sulfopyruvate + L-Glutamate (R02433, EC 2.6.1.1). Catalysed by aspartate aminotransferase: G5B40_04000, G5B40_06245, G5B40_07730, G5B40_19475; aspartate aminotransferase: G5B40_13140.
- D-Cysteine => Pyruvate. D-Cysteine + H2O <=> Hydrogen sulfide + Ammonia + Pyruvate (R01874, EC 4.4.1.15). Catalysed by D-cysteine desulfhydrase: G5B40_06110.
- L-Cystine => Thiocysteine. L-Cystine + H2O <=> Pyruvate + Ammonia + Thiocysteine (R02408, EC 4.4.1.13). Catalysed by cysteine-S-conjugate beta-lyase: G5B40_10810.
- L-Serine => Dehydroalanine. L-Serine <=> Dehydroalanine + H2O (R00590, EC 4.3.1.17). Catalysed by L-serine dehydratase: G5B40_19560.
- O-Phospho-L-serine <=> 3-Phosphonooxypyruvate. O-Phospho-L-serine + 2-Oxoglutarate <=> 3-Phosphonooxypyruvate + L-Glutamate (R04173, EC 2.6.1.52). Catalysed by phosphoserine aminotransferase: G5B40_00510.
- 3-Phosphonooxypyruvate <=> 3-Phospho-D-glycerate. 3-Phospho-D-glycerate + NAD+ <=> 3-Phosphonooxypyruvate + NADH + H+ (R01513, EC 1.1.1.95). Catalysed by D-3-phosphoglycerate dehydrogenase / 2-oxoglutarate reductase: G5B40_00515.
- O-Phospho-L-serine => L-Cysteine. O-Phospho-L-serine + Hydrogen sulfide <=> L-Cysteine + Orthophosphate (R07274, EC 2.5.1.47). Catalysed by cysteine synthase: G5B40_11160, cysK.
- (2R)-3-Sulfolactate <=> 3-Sulfopyruvate. (2R)-3-Sulfolactate + NAD+ <=> 3-Sulfopyruvate + NADH + H+ (R07136, EC 1.1.1.37). Catalysed by malate dehydrogenase: mdh (G5B40_16120).

Compounds on the reference map, across all species
S-Adenosyl-L-methionine; S-Adenosyl-L-homocysteine; Pyruvate; L-Alanine; L-Aspartate; Glutathione; Sulfate; L-Serine; L-Methionine; Sulfite; L-Cysteine; 2-Oxobutanoate; L-Homocysteine; 5'-Methylthioadenosine; 3-Phospho-D-glycerate; L-Homoserine; Hydrogen sulfide; Methanethiol; L-Aspartate 4-semialdehyde; L-Cystine; L-Cysteate; 3-Sulfino-L-alanine; D-Cysteine; Mercaptopyruvate; O-Acetyl-L-serine; O-Phospho-L-serine; O-Acetyl-L-homoserine; O-Succinyl-L-homoserine; S-Adenosylmethioninamine; 4-Methylthio-2-oxobutanoic acid; 1-Aminocyclopropane-1-carboxylate; L-Homocystine; Thiocysteine; Dehydroalanine; L-Cystathionine; (S)-2-Aminobutanoate; L-Methionine S-oxide; 4-Phospho-L-aspartate; 5-Methylthio-D-ribose; N-Formylmethionine; 3-Phosphonooxypyruvate; S-Inosyl-L-homocysteine; S-Ribosyl-L-homocysteine; S-Methyl-5-thio-D-ribose 1-phosphate; S-Methyl-5-thio-D-ribulose 1-phosphate; Nicotianamine; Aminoacyl-L-methionine; S-Glutathionyl-L-cysteine; 3-Sulfinylpyruvate; 3-Sulfopyruvate; 3-Mercaptolactate; S-Sulfo-L-cysteine; Ethylene; 3-(Methylthio)propanoate; Sulfur dioxide; 1-Deoxy-D-xylulose 5-phosphate; HSO3-; (S)-3-Sulfolactate; (2R)-3-Sulfolactate; 1,2-Dihydroxy-5-(methylthio)pent-1-en-3-one; 2,3-Diketo-5-methylthiopentyl-1-phosphate; 2-Hydroxy-3-keto-5-methylthiopentenyl-1-phosphate; N-Acyl-L-homoserine lactone; 5'-S-Methyl-5'-thioinosine; gamma-L-Glutamyl-L-2-aminobutyrate; Ophthalmate; S-Methyl-1-thio-D-xylulose 5-phosphate

Modules complete in this genome
- Cysteine biosynthesis, serine => cysteine (M00021)
- Methionine biosynthesis, aspartate => homoserine => methionine (M00017)

Related pathways
- Glycolysis / Gluconeogenesis; Alanine, aspartate and glutamate metabolism; Glycine, serine and threonine metabolism; Valine, leucine and isoleucine biosynthesis; Taurine and hypotaurine metabolism; Glutathione metabolism; Pyruvate metabolism; Propanoate metabolism; Pantothenate and CoA biosynthesis; Terpenoid backbone biosynthesis; Sulfur metabolism
